A KEGG organism pathway
Organism: Eumetopias jubatus (Steller sea lion) (Eukaryotes > Animals > Mammals > Carnivora)
Genes are placed on KEGG's reference pathway by orthology. The organism may not use every step.

Reaction sequence 1:
(1) alpha-D-Glucose => alpha-D-Glucose 6-phosphate. ATP + alpha-D-Glucose <=> ADP + alpha-D-Glucose 6-phosphate (R01786, EC 2.7.1.1, 2.7.1.2). Catalysed by hexokinase: HK3 (114208634), HK2 (114218963), HK1 (114214114), HKDC1 (114214160); glucokinase: GCK (114202278). Alternatively: alpha-D-Glucose + ADP <=> alpha-D-Glucose 6-phosphate + AMP (R09085, EC 2.7.1.147). Catalysed by ADP-dependent glucokinase: ADPGK (114206550).
(2) alpha-D-Glucose 6-phosphate <=> D-Fructose 6-phosphate (R13199, EC 5.3.1.9). Catalysed by glucose-6-phosphate isomerase: GPI (114224342).
(3) D-Fructose 6-phosphate => D-Fructose 1,6-bisphosphate. ATP + D-Fructose 6-phosphate <=> ADP + D-Fructose 1,6-bisphosphate (R00756, EC 2.7.1.11). Catalysed by 6-phosphofructokinase 1: PFKM (114224062), PFKP (114217731), PFKL (114226395).
(4) D-Fructose 1,6-bisphosphate <=> Glycerone phosphate + D-Glyceraldehyde 3-phosphate (R01068, EC 4.1.2.13). Catalysed by fructose-bisphosphate aldolase, class I: ALDOB (114213461), ALDOC (114213838), ALDOA (114214377).
(5) Glycerone phosphate <=> D-Glyceraldehyde 3-phosphate. D-Glyceraldehyde 3-phosphate <=> Glycerone phosphate (R01015, EC 5.3.1.1). Catalysed by triosephosphate isomerase (TIM): TPI1 (114222464).
(6) D-Glyceraldehyde 3-phosphate <=> 3-Phospho-D-glyceroyl phosphate. D-Glyceraldehyde 3-phosphate + Orthophosphate + NAD+ <=> 3-Phospho-D-glyceroyl phosphate + NADH + H+ (R01061, EC 1.2.1.12). Catalysed by glyceraldehyde 3-phosphate dehydrogenase (phosphorylating): 114208223, 114200504, 114208903, 114224679, 114201599, 114218440, 114211756, 114212781, 114196973, 114213256, 114222327, GAPDH (114222500), 114207154, 114215339, 114215341, 114207551, 114207606, 114215860, 114215879, 114223666, 114223682, 114223835; glyceraldehyde-3-phosphate dehydrogenase (phosphorylating), spermatogenic: GAPDHS (114224388).
(7) 3-Phospho-D-glyceroyl phosphate <=> 3-Phospho-D-glycerate. ATP + 3-Phospho-D-glycerate <=> ADP + 3-Phospho-D-glyceroyl phosphate (R01512, EC 2.7.2.3). Catalysed by phosphoglycerate kinase: 114199782, PGK2 (114204563), PGK1 (114207477).
(8) 3-Phospho-D-glycerate <=> 2-Phospho-D-glycerate. 2-Phospho-D-glycerate <=> 3-Phospho-D-glycerate (R01518, EC 5.4.2.11). Catalysed by 2,3-bisphosphoglycerate-dependent phosphoglycerate mutase: PGAM2 (114202270), PGAM1 (114205296); bisphosphoglycerate/phosphoglycerate mutase: BPGM (114211742).
(9) 2-Phospho-D-glycerate <=> Phosphoenolpyruvate. 2-Phospho-D-glycerate <=> Phosphoenolpyruvate + H2O (R00658, EC 4.2.1.11). Catalysed by enolase 1/2/3: ENO3 (114225258), ENO1 (114213179), ENO2 (114222590); enolase 4: ENO4 (114223061).
(10) Phosphoenolpyruvate => Pyruvate. ATP + Pyruvate <=> ADP + Phosphoenolpyruvate (R00200, EC 2.7.1.40). Catalysed by pyruvate kinase: PKM (114206544); pyruvate kinase isozymes R/L: PKLR (114198647).

Reaction sequence 2:
(1) Oxaloacetate => Phosphoenolpyruvate. GTP + Oxaloacetate <=> GDP + Phosphoenolpyruvate + CO2 (R00431, EC 4.1.1.32). Catalysed by phosphoenolpyruvate carboxykinase (GTP): PCK2 (114217895), PCK1 (114197938). Alternatively: ITP + Oxaloacetate <=> IDP + Phosphoenolpyruvate + CO2 (R00726, EC 4.1.1.32). Catalysed by phosphoenolpyruvate carboxykinase (GTP): PCK2, PCK1.
(2) Phosphoenolpyruvate <=> 2-Phospho-D-glycerate. Reaction R00658 (ENO3, ENO1, ENO2, ENO4), as in step 9 of reaction sequence 1.
(3) 2-Phospho-D-glycerate <=> 3-Phospho-D-glycerate. Reaction R01518 (PGAM2, PGAM1, BPGM), as in step 8 of reaction sequence 1.
(4) 3-Phospho-D-glycerate <=> 3-Phospho-D-glyceroyl phosphate. Reaction R01512 (114199782, PGK2, PGK1), as in step 7 of reaction sequence 1.
(5) 3-Phospho-D-glyceroyl phosphate <=> D-Glyceraldehyde 3-phosphate. Reaction R01061 (114208223, 114200504, 114208903, 114224679, 114201599, 114218440, 114211756, 114212781, 114196973, 114213256, 114222327, GAPDH, 114207154, 114215339, 114215341, 114207551, 114207606, 114215860, 114215879, 114223666, 114223682, 114223835, GAPDHS), as in step 6 of reaction sequence 1.
(6) D-Glyceraldehyde 3-phosphate <=> Glycerone phosphate. Reaction R01015 (TPI1), as in step 5 of reaction sequence 1.
(7) Glycerone phosphate + D-Glyceraldehyde 3-phosphate <=> D-Fructose 1,6-bisphosphate. Reaction R01068 (ALDOB, ALDOC, ALDOA), as in step 4 of reaction sequence 1.
(8) D-Fructose 1,6-bisphosphate => D-Fructose 6-phosphate. D-Fructose 1,6-bisphosphate + H2O <=> D-Fructose 6-phosphate + Orthophosphate (R00762, EC 3.1.3.11). Catalysed by fructose-1,6-bisphosphatase I: FBP1 (114223354), FBP2 (114223384).

Reaction sequence 3:
(1) Pyruvate + Thiamin diphosphate => 2-(alpha-Hydroxyethyl)thiamine diphosphate. Pyruvate + Thiamin diphosphate <=> 2-(alpha-Hydroxyethyl)thiamine diphosphate + CO2 (R00014, EC 1.2.4.1). Catalysed by pyruvate dehydrogenase E1 component subunit alpha: PDHA2 (114220134), PDHA1 (114223582); pyruvate dehydrogenase E1 component subunit beta: PDHB (114214674).
(2) 2-(alpha-Hydroxyethyl)thiamine diphosphate + Enzyme N6-(lipoyl)lysine <=> [Dihydrolipoyllysine-residue acetyltransferase] S-acetyldihydrolipoyllysine + Thiamin diphosphate (R03270, EC 1.2.4.1). Catalysed by pyruvate dehydrogenase E1 component subunit alpha: PDHA2, PDHA1; pyruvate dehydrogenase E1 component subunit beta: PDHB.
(3) [Dihydrolipoyllysine-residue acetyltransferase] S-acetyldihydrolipoyllysine <=> Acetyl-CoA + Enzyme N6-(dihydrolipoyl)lysine. Acetyl-CoA + Enzyme N6-(dihydrolipoyl)lysine <=> CoA + [Dihydrolipoyllysine-residue acetyltransferase] S-acetyldihydrolipoyllysine (R02569, EC 2.3.1.12). Catalysed by pyruvate dehydrogenase E2 component (dihydrolipoyllysine-residue acetyltransferase): DLAT (114211315).
* Alternative to steps 1-3: Pyruvate => Acetyl-CoA. Pyruvate + CoA + NAD+ <=> Acetyl-CoA + CO2 + NADH + H+ (R00209, EC 1.2.1.104). Catalysed by pyruvate dehydrogenase E1 component subunit alpha: PDHA2, PDHA1; pyruvate dehydrogenase E1 component subunit beta: PDHB; dihydrolipoyl dehydrogenase: DLD (114201700); pyruvate dehydrogenase E2 component (dihydrolipoyllysine-residue acetyltransferase): DLAT.
(4) Enzyme N6-(dihydrolipoyl)lysine <=> Enzyme N6-(lipoyl)lysine. Enzyme N6-(dihydrolipoyl)lysine + NAD+ <=> Enzyme N6-(lipoyl)lysine + NADH + H+ (R07618, EC 1.8.1.4). Catalysed by dihydrolipoyl dehydrogenase: DLD.

Further reactions:
* alpha-D-Glucose <=> beta-D-Glucose (R01602, EC 5.1.3.3). Catalysed by aldose 1-epimerase: GALM (114219596).
* beta-D-Glucose => beta-D-Glucose 6-phosphate. ATP + beta-D-Glucose <=> ADP + beta-D-Glucose 6-phosphate (R01600, EC 2.7.1.1, 2.7.1.2). Catalysed by hexokinase: HK3, HK2, HK1, HKDC1; glucokinase: GCK.
* beta-D-Glucose <=> beta-D-Glucose 6-phosphate. beta-D-Glucose + ADP <=> beta-D-Glucose 6-phosphate + AMP (R09086, EC 2.7.1.147). Catalysed by ADP-dependent glucokinase: ADPGK.
* alpha-D-Glucose 6-phosphate => alpha-D-Glucose. alpha-D-Glucose 6-phosphate + H2O <=> alpha-D-Glucose + Orthophosphate (R01788, EC 3.1.3.9). Catalysed by glucose-6-phosphatase: G6PC3 (114200576), G6PC1 (114201342), G6PC2 (114222728).
* alpha-D-Glucose 6-phosphate <=> beta-D-Glucose 6-phosphate (R02739, EC 5.3.1.9). Catalysed by glucose-6-phosphate isomerase: GPI.
* alpha-D-Glucose 6-phosphate <=> beta-D-Fructose 6-phosphate (R02740, EC 5.3.1.9). Catalysed by glucose-6-phosphate isomerase: GPI.
* 3-Phospho-D-glyceroyl phosphate <=> 2,3-Bisphospho-D-glycerate (R01662, EC 5.4.2.4). Catalysed by bisphosphoglycerate/phosphoglycerate mutase: BPGM.
* 2,3-Bisphospho-D-glycerate <=> 3-Phospho-D-glycerate. 2,3-Bisphospho-D-glycerate + Protein histidine <=> 3-Phospho-D-glycerate + Protein N(tau)-phospho-L-histidine (R01516, EC 5.4.2.11). Catalysed by bisphosphoglycerate/phosphoglycerate mutase: BPGM.
* 2,3-Bisphospho-D-glycerate => 2-Phospho-D-glycerate. 2,3-Bisphospho-D-glycerate + H2O <=> 2-Phospho-D-glycerate + Orthophosphate (R09532, EC 3.1.3.80). Catalysed by multiple inositol-polyphosphate phosphatase / 2,3-bisphosphoglycerate 3-phosphatase: MINPP1 (114210314).
* Acetate => Acetyl-CoA. ATP + Acetate + CoA <=> AMP + Diphosphate + Acetyl-CoA (R00235, EC 6.2.1.1). Catalysed by acetyl-CoA synthetase: ACSS1 (114224502), ACSS2 (114220615).
* Acetaldehyde <=> Acetate. Acetaldehyde + NAD+ + H2O <=> Acetate + NADH + H+ (R00710, EC 1.2.1.3). Catalysed by aldehyde dehydrogenase (NAD+): 114224513, 114217289, 114218492, 114219023, ALDH2 (114219083), ALDH1B1 (114213574), ALDH3A2 (114198199), ALDH16A1 (114199647); aldehyde dehydrogenase family 9 member A1: ALDH9A1 (114210485); aldehyde dehydrogenase family 7 member A1: ALDH7A1 (114209580).
* Acetaldehyde <=> Acetate. Acetaldehyde + NADP+ + H2O <=> Acetate + NADPH + H+ (R00711, EC 1.2.1.5). Catalysed by aldehyde dehydrogenase (NAD(P)+): ALDH3B1 (114220292), ALDH3B2 (114220368), ALDH3A1 (114198189).
* (S)-Lactate <=> Pyruvate. (S)-Lactate + NAD+ <=> Pyruvate + NADH + H+ (R00703, EC 1.1.1.27). Catalysed by L-lactate dehydrogenase: 114200222, 114208265, LDHB (114216646), 114200796, 114209302, 114209517, 114209521, 114217474, 114209852, 114210741, 114211052, 114202952, LDHAL6A (114219980), 114219984, LDHC (114219994), 114220974, 114221019, 114222152, 114207015, 114207406, 114215902, 114223980.
* Ethanol <=> Acetaldehyde. Ethanol + NADP+ <=> Acetaldehyde + NADPH + H+ (R00746, EC 1.1.1.2). Catalysed by alcohol dehydrogenase (NADP+): AKR1A1 (114224285).
* Ethanol <=> Acetaldehyde. Ethanol + NAD+ <=> Acetaldehyde + NADH + H+ (R00754, EC 1.1.1.1). Catalysed by S-(hydroxymethyl)glutathione dehydrogenase / alcohol dehydrogenase: 114203126, 114203129; alcohol dehydrogenase 1/7: 114202984, 114202985; alcohol dehydrogenase 6: 114202912, 114202915; alcohol dehydrogenase 4: 114202910, 114202913.
* D-Glucose 1-phosphate <=> alpha-D-Glucose 6-phosphate (R00959, EC 5.4.2.2). Catalysed by phosphoglucomutase: PGM1 (114212096); phosphoglucomutase / phosphopentomutase: PGM2 (114197194).

Compounds on the reference map, across all species:
Pyruvate; Acetyl-CoA; D-Glucose; Acetate; Oxaloacetate; Thiamin diphosphate; Phosphoenolpyruvate; Acetaldehyde; D-Fructose 6-phosphate; D-Glucose 1-phosphate; Glycerone phosphate; D-Glyceraldehyde 3-phosphate; (S)-Lactate; 3-Phospho-D-glycerate; beta-D-Glucose; 3-Phospho-D-glyceroyl phosphate; alpha-D-Glucose; D-Fructose 1,6-bisphosphate; Ethanol; 2-Phospho-D-glycerate; alpha-D-Glucose 6-phosphate; 2,3-Bisphospho-D-glycerate; beta-D-Glucose 6-phosphate; Salicin; 2-(alpha-Hydroxyethyl)thiamine diphosphate; Arbutin; Arbutin 6-phosphate; Salicin 6-phosphate; Enzyme N6-(lipoyl)lysine; Enzyme N6-(dihydrolipoyl)lysine; [Dihydrolipoyllysine-residue acetyltransferase] S-acetyldihydrolipoyllysine

Name of this pathway: Glycolysis / Gluconeogenesis - Eumetopias jubatus (Steller sea lion)
KEGG pathway eju00010
Class: Metabolism > Carbohydrate metabolism

Glycolysis is the process of converting glucose into pyruvate and generating small amounts of ATP (energy) and NADH (reducing power). It is a central pathway that produces important precursor metabolites: six-carbon compounds of glucose-6P and fructose-6P and three-carbon compounds of glycerone-P, glyceraldehyde-3P, glycerate-3P, phosphoenolpyruvate, and pyruvate. Acetyl-CoA, another important precursor metabolite, is produced by oxidative decarboxylation of pyruvate. When the enzyme genes of this pathway are examined in completely sequenced genomes, the reaction steps of three-carbon compounds from glycerone-P to pyruvate form a conserved core module, which is found in almost all organisms and which sometimes contains operon structures in bacterial genomes. Gluconeogenesis is a synthesis pathway of glucose from noncarbohydrate precursors. It is essentially a reversal of glycolysis with minor variations of alternative paths.

Modules complete in this genome:
* Glycolysis, core module involving three-carbon compounds (M00002)
* Gluconeogenesis, oxaloacetate => fructose-6P (M00003)
* Glycolysis (Embden-Meyerhof pathway), glucose => pyruvate (M00001)
* Pyruvate oxidation, pyruvate => acetyl-CoA (M00307)

Related pathways:
* Citrate cycle (TCA cycle); Pentose phosphate pathway; Starch and sucrose metabolism; Pyruvate metabolism; Propanoate metabolism
